One subsystem of EMBL GEMs Roseomonas stagni DSM 19981, a genome-scale metabolic model of Roseomonas stagni DSM 19981: 7 reactions and 5 genes.
The model file names no subsystems; reactions are grouped by the subsystem or pathway that their identifiers have in BiGG, VMH, KEGG or MetaCyc, so a group may be only a fragment of its pathway.

reaction | equation | compartment | EC | gene rule | PMID
4 hydroxyphenylacetate 3 monooxygenase FADH2 | FADH2 + O2 + 4-Hydroxyphenylacetate => FAD + H2O + 3-4-Dihydroxyphenylacetate | cytosol | 1.14.14.9 | WP_092954182.1 | -
3 4 dihydroxyphenylacetate 2 3 dioxygenase | O2 + 3-4-Dihydroxyphenylacetate => H+ + 2-Hydroxy-5-carboxymethylmuconate-Semialdehyde | cytosol | 1.13.11.15 | WP_092958125.1 | -
4 carboxy 2 hydroxymuconate 6 semialdehyde dehydrogenase | H2O + NAD+ + 2-Hydroxy-5-carboxymethylmuconate-Semialdehyde => 2 H+ + NADH + 5-Carboxymethyl-2-hydroxymuconate | cytosol | 1.2.1.60 | WP_092960678.1 | -
4 hydroxyphenylacetate 3 monooxygenase nadh | H+ + NADH + O2 + 4-Hydroxyphenylacetate => H2O + NAD+ + 3-4-Dihydroxyphenylacetate | cytosol | 1.14.14.9 | WP_092954182.1 | -
5 carboxy 2 oxohept 3 enedioate decarboxylation | H+ + 5-Carboxy-2-oxohept-3-enedioate => CO2 + 2-Hydroxyhepta-2-4-dienedioate | cytosol | - | WP_092957771.1 | -
2hh24dd hydratase | H2O + 2-Hydroxyhepta-2-4-dienedioate => 4-Hydroxy-2-ketopimelate | cytosol | - | - | -
4h2kpi Lyase | 4-Hydroxy-2-ketopimelate => Pyruvate + Succinic semialdehyde | cytosol | 4.1.2.52 | WP_092961492.1 | -

Subsystem: 4 hydroxyphenylacetate catabolism